Secondary metabolism > terpenoids > methylerythritol phosphate (MEP) pathway > 2-C-methyl-D-erythritol 2,4-cyclodiphosphate synthase
Zostera marina, MapMan bin assignment (PLAZA 5.0)

Identifier: 9.1.2.6
Parent bin: Secondary metabolism > terpenoids > methylerythritol phosphate (MEP) pathway

Genes assigned to this bin (1):
- Zosma01g36860
